N-acetylneuraminate degradation in Mycolicibacterium tokaiense

Class: Amino-sugar metabolism. Proteins placed by automatic annotation (unreviewed entries).

Sub-pathway: D-fructose 6-phosphate from N-acetylneuraminate
Step 5 of 5: glucosamine-6-phosphate deaminase (EC 3.5.99.6). Genes: nagB (NCTC10821_04202, A0A378TIM3)
  alpha-D-glucosamine 6-phosphate + H2O = beta-D-fructose 6-phosphate + NH4(+) [RHEA:12172]
